# Peroxisome - Wolbachia pipientis
KEGG pathway wpp04146
Organism: Wolbachia pipientis (Prokaryotes > Bacteria > Alphaproteobacteria > Wolbachia)
Projected from a reference pathway through KEGG orthologs, so not all of it need apply to this organism.
Class: Cellular Processes > Transport and catabolism

Peroxisomes are essential organelles that play a key role in redox signalling and lipid homeostasis. They contribute to many crucial metabolic processes such as fatty acid oxidation, biosynthesis of ether lipids and free radical detoxification. The biogenesis of peroxisomes starts with the early peroxins PEX3, PEX16 and PEX19 and proceeds via several steps. The import of membrane proteins into peroxisomes needs PEX19 for recognition, targeting and insertion via docking at PEX3. Matrix proteins in the cytosol are recognized by peroxisomal targeting signals (PTS) and transported to the docking complex at the peroxisomal membrane. Peroxisomes' deficiencies lead to severe and often fatal inherited peroxisomal disorders (PD). PDs are usually classified in two groups. The first group is disorders of peroxisome biogenesis which include Zellweger syndrome, and the second group is single peroxisomal enzyme deficiencies.

[Genes]
* DEJ70_06135: Malonyl-CoA decarboxylase [K01578; EC 4.1.1.9]
* DEJ70_01850: isocitrate dehydrogenase [K00031; EC 1.1.1.42]
* DEJ70_01480: superoxide dismutase [K04564; EC 1.15.1.1]
